Pathway: Pantothenate and CoA biosynthesis - Yersinia ruckeri YRB
KEGG pathway yru00770
Organism: Yersinia ruckeri YRB (Prokaryotes > Bacteria > Enterobacteria > Yersinia)
The steps and any description are KEGG's general ones. This genome's genes are matched to them by orthology.
Class: Metabolism > Metabolism of cofactors and vitamins

Pantothenate biosynthesis, valine/L-aspartate => pantothenate (module M00119, complete in this genome)
1) L-Valine <=> 3-Methyl-2-oxobutanoic acid. L-Valine + 2-Oxoglutarate <=> 3-Methyl-2-oxobutanoic acid + L-Glutamate (R01214, EC 2.6.1.42). Catalysed by branched-chain amino acid aminotransferase: ilvE (BD65_1790).
2) 3-Methyl-2-oxobutanoic acid => 2-Dehydropantoate. 5,10-Methylenetetrahydrofolate + 3-Methyl-2-oxobutanoic acid + H2O <=> Tetrahydrofolate + 2-Dehydropantoate (R01226, EC 2.1.2.11). Catalysed by 3-methyl-2-oxobutanoate hydroxymethyltransferase: panB (BD65_2598).
3) 2-Dehydropantoate <=> (R)-Pantoate. (R)-Pantoate + NADP+ <=> 2-Dehydropantoate + NADPH + H+ (R02472, EC 1.1.1.169). Catalysed by 2-dehydropantoate 2-reductase: panE (BD65_2819).
4) New starting compound: L-Aspartate => beta-Alanine. L-Aspartate <=> beta-Alanine + CO2 (R00489, EC 4.1.1.11). Catalysed by aspartate 1-decarboxylase: panD (BD65_2596).
5) (R)-Pantoate + beta-Alanine => Pantothenate. ATP + (R)-Pantoate + beta-Alanine <=> AMP + Diphosphate + Pantothenate (R02473, EC 6.3.2.1). Catalysed by pantoate--beta-alanine ligase: panC (BD65_2597).

Coenzyme A biosynthesis, pantothenate => CoA (module M00120, complete in this genome)
1) Pantothenate => D-4'-Phosphopantothenate. ATP + Pantothenate <=> ADP + D-4'-Phosphopantothenate (R03018, EC 2.7.1.33). Catalysed by type I pantothenate kinase: coaA (BD65_1664).
2) D-4'-Phosphopantothenate => (R)-4'-Phosphopantothenoyl-L-cysteine. CTP + D-4'-Phosphopantothenate + L-Cysteine <=> CMP + Diphosphate + (R)-4'-Phosphopantothenoyl-L-cysteine (R04231, EC 6.3.2.5). Catalysed by phosphopantothenoylcysteine decarboxylase / phosphopantothenate---cysteine ligase: coaBC (BD65_1923).
3) (R)-4'-Phosphopantothenoyl-L-cysteine => Pantetheine 4'-phosphate. (R)-4'-Phosphopantothenoyl-L-cysteine <=> Pantetheine 4'-phosphate + CO2 (R03269, EC 4.1.1.36). Catalysed by phosphopantothenoylcysteine decarboxylase / phosphopantothenate---cysteine ligase: coaBC.
4) Pantetheine 4'-phosphate <=> Dephospho-CoA. ATP + Pantetheine 4'-phosphate <=> Diphosphate + Dephospho-CoA (R03035, EC 2.7.7.3). Catalysed by pantetheine-phosphate adenylyltransferase: coaD (BD65_1918).
5) Dephospho-CoA => CoA. ATP + Dephospho-CoA <=> ADP + CoA (R00130, EC 2.7.1.24). Catalysed by dephospho-CoA kinase: coaE (BD65_2569).

Further reactions
- Pantetheine 4'-phosphate <=> Dephospho-CoA. Dephospho-CoA + H2O <=> Pantetheine 4'-phosphate + AMP (R03036, EC 3.6.1.9). Catalysed by nucleoside triphosphate diphosphatase: BD65_2618.
- CoA + Apo-[acyl-carrier protein] => Acyl-carrier protein + Adenosine 3',5'-bisphosphate. CoA + Apo-[acyl-carrier protein] <=> Adenosine 3',5'-bisphosphate + Acyl-carrier protein (R01625, EC 2.7.8.7). Catalysed by holo-[acyl-carrier protein] synthase: acpS (BD65_1078).
- Acyl-carrier protein => Pantetheine 4'-phosphate + Apo-[acyl-carrier protein]. Acyl-carrier protein + H2O <=> Pantetheine 4'-phosphate + Apo-[acyl-carrier protein] (R01623, EC 3.1.4.14). Catalysed by acyl carrier protein phosphodiesterase: BD65_2798.
- Pyruvate => (S)-2-Acetolactate. (S)-2-Acetolactate + CO2 <=> 2 Pyruvate (R00226, EC 2.2.1.6). Catalysed by acetolactate synthase I/II/III large subunit: ilvB (BD65_1792), alsS (BD65_221), ilvB (BD65_2543); acetolactate synthase I/III small subunit: ilvN (BD65_2544); acetolactate synthase II small subunit: ilvM (BD65_1791).
- (S)-2-Acetolactate => (R)-2,3-Dihydroxy-3-methylbutanoate. (R)-2,3-Dihydroxy-3-methylbutanoate + NADP+ <=> (S)-2-Acetolactate + NADPH + H+ (R04439, EC 1.1.1.86). Catalysed by ketol-acid reductoisomerase: ilvC (BD65_1785).
- (R)-2,3-Dihydroxy-3-methylbutanoate => 3-Methyl-2-oxobutanoic acid. (R)-2,3-Dihydroxy-3-methylbutanoate <=> 3-Methyl-2-oxobutanoic acid + H2O (R04441, EC 4.2.1.9). Catalysed by dihydroxy-acid dehydratase: ilvD (BD65_1789).
- Pantetheine => Pantetheine 4'-phosphate. ATP + Pantetheine <=> ADP + Pantetheine 4'-phosphate (R02971, EC 2.7.1.33). Catalysed by type I pantothenate kinase: coaA.
- N-((R)-Pantothenoyl)-L-cysteine => (R)-4'-Phosphopantothenoyl-L-cysteine. ATP + N-((R)-Pantothenoyl)-L-cysteine <=> ADP + (R)-4'-Phosphopantothenoyl-L-cysteine (R04391, EC 2.7.1.33). Catalysed by type I pantothenate kinase: coaA.

Modules complete in this genome
- Valine/isoleucine biosynthesis, pyruvate => valine / 2-oxobutanoate => isoleucine (M00019)
- Pantothenate biosynthesis, valine/L-aspartate => pantothenate (M00119)
- Coenzyme A biosynthesis, pantothenate => CoA (M00120)
